Sucrose biosynthesis

Organism: Ananas comosus
Source: Plant Reactome R-ACO-1119465; GO: sucrose biosynthetic process (GO:0005986)

Inferred computationally, by protein orthology, from the curated rice pathway; names of forms and residue numbers follow that pathway's proteins.

Parent pathway: Carbohydrate metabolism

Steps, following the curated links (steps without a link are placed after those that make their inputs):

Step 1. Phosphoglucomutase
Reaction: G6P -> G1P
Takes place in: cytosol
Catalyst: phosphoglucomutase, phosphoglucomutase activity (EC 5.4.2.2)
Where:
  G6P = alpha-D-glucose 6-phosphate(2-)
  G1P = alpha-D-glucose 1-phosphate(2-)
  phosphoglucomutase = any of Aco018422.1.path1, LOC109711029
Follows, from another pathway: UTP--glucose-1-phosphate uridylyltransferase (in Galactose degradation II)
Leads to: step 2
Leads on, in another pathway, to: UTP--glucose-1-phosphate uridylyltransferase (in Galactose degradation II); alpha-D-glucose 6-phosphate <=> fructose-6-phosphate [cytosol] (in Cytosolic glycolysis); ADP-glucose pyrophosphorylase (AGPase) (in Starch biosynthesis); Glucose-1-phosphate adenylyltransferase (amyloplast) (in Starch biosynthesis)

Step 2. UTP--glucose-1-phosphate uridylyltransferase
Reaction: G1P + UTP -> PPi + UDP-Glc
Takes place in: cytosol
Where:
  UDP-Glc = UDP-alpha-D-glucose(2-)

Step 3. Sucrose-phosphate synthase
Reaction: UDP-Glc + Fru(6)P -> UDP + sucrose-6-phosphate
Takes place in: cytosol
Catalyst: sucrose-phosphate synthase, sucrose-phosphate synthase activity (EC 2.4.1.14)
Where:
  Fru(6)P = beta-D-fructofuranose 6-phosphate(2-)
  sucrose-6-phosphate = sucrose 6(F)-phosphate
  sucrose-phosphate synthase = any of Aco008163.1.path1, LOC109712530
Follows, from another pathway: UTP--glucose-1-phosphate uridylyltransferase (in Galactose degradation II)
Leads to: step 4

Step 4. Sucrose-phosphatase
Reaction: H2O + sucrose-6-phosphate -> Pi + Suc
Takes place in: cytosol
Catalyst: Aco007306.1.path1, sucrose-phosphate phosphatase activity (EC 3.1.3.24)
Where:
  Suc = sucrose

Step 5. Sucrose synthase
Reaction: Fru + UDP-Glc -> Suc + UDP
Takes place in: cytosol
Catalyst: sucrose synthase, sucrose synthase activity (EC 2.4.1.13)
Where:
  Fru = D-fructose
  sucrose synthase = any of LOC109714349, Aco006349.1.path1, LOC109717643
Follows, from another pathway: UDP-glucose 4-epimerase (in Galactose degradation II); UTP--glucose-1-phosphate uridylyltransferase (in Galactose degradation II)
Leads on, in another pathway, to: UTP--glucose-1-phosphate uridylyltransferase (in Galactose degradation II)

Genes (8): Aco006349.1.path1, Aco007306.1.path1, Aco008163.1.path1, Aco018422.1.path1, LOC109711029, LOC109712530, LOC109714349, LOC109717643